Pathway: Nicotinate and nicotinamide metabolism - Streptomonospora nanhaiensis
KEGG pathway snah00760
Organism: Streptomonospora nanhaiensis (Prokaryotes > Bacteria > Actinomycetota > Streptomonospora)
Derived from the reference map by orthology, which does not show that the pathway is active here.
Class: Metabolism > Metabolism of cofactors and vitamins

NAD biosynthesis, aspartate => quinolinate => NAD (module M00115, partly present):
1. L-Aspartate => Iminoaspartate. L-Aspartate + Oxygen <=> Iminoaspartate + Hydrogen peroxide (R00481, EC 1.4.3.16). Catalysed by L-aspartate oxidase: OUQ99_28540.
2. Iminoaspartate => Quinolinate. Quinolinate + 2 H2O + Orthophosphate <=> Iminoaspartate + Glycerone phosphate (R04292, EC 2.5.1.72). Catalysed by quinolinate synthase: nadA (OUQ99_25290).
3. Quinolinate => Nicotinate D-ribonucleotide. Reaction R03348. No gene is listed for this step.
4. Nicotinate D-ribonucleotide <=> Deamino-NAD+. ATP + Nicotinate D-ribonucleotide <=> Diphosphate + Deamino-NAD+ (R03005, EC 2.7.7.18). Catalysed by nicotinate-nucleotide adenylyltransferase: nadD (OUQ99_07065).
5. Deamino-NAD+ => NAD+. ATP + Deamino-NAD+ + Ammonia <=> AMP + Diphosphate + NAD+ (R00189, EC 6.3.1.5). Catalysed by NAD+ synthase: nadE (OUQ99_30140).

Further reactions:
- Maleic acid <=> Fumarate (R01087, EC 5.2.1.1). Catalysed by maleate isomerase: OUQ99_30745.
- Succinate semialdehyde => Succinate. Succinate semialdehyde + NAD+ + H2O <=> Succinate + NADH + H+ (R00713, EC 1.2.1.16). Catalysed by succinate-semialdehyde dehydrogenase / glutarate-semialdehyde dehydrogenase: OUQ99_21495, OUQ99_30760.
- Succinate semialdehyde => Succinate. Succinate semialdehyde + NADP+ + H2O <=> Succinate + NADPH + H+ (R00714, EC 1.2.1.16, 1.2.1.79). Catalysed by succinate-semialdehyde dehydrogenase / glutarate-semialdehyde dehydrogenase: OUQ99_21495, OUQ99_30760.
- Nicotinate D-ribonucleotide <=> Nicotinate. Nicotinate D-ribonucleotide + Diphosphate + ADP + Orthophosphate <=> Nicotinate + 5-Phospho-alpha-D-ribose 1-diphosphate + ATP + H2O + H+ (R01724, EC 6.3.4.21). Catalysed by nicotinate phosphoribosyltransferase: OUQ99_25380.
- Nicotinate D-ribonucleotide => Nicotinate D-ribonucleoside. Nicotinate D-ribonucleotide + H2O <=> Nicotinate D-ribonucleoside + Orthophosphate (R03346, EC 3.1.3.5). Catalysed by 5'-nucleotidase: OUQ99_10510.
- Nicotinate D-ribonucleoside <=> Nicotinate. Nicotinate D-ribonucleoside + Orthophosphate <=> Nicotinate + alpha-D-Ribose 1-phosphate + H+ (R02295, EC 2.4.2.1). Catalysed by purine-nucleoside phosphorylase: OUQ99_04420, OUQ99_08035.
- Deamino-NAD+ => Nicotinate D-ribonucleotide. Deamino-NAD+ + H2O <=> AMP + Nicotinate D-ribonucleotide (R03004, EC 3.6.1.22). Catalysed by NAD+ diphosphatase: nudC (OUQ99_05020).
- Nicotinamide => Nicotinate. Nicotinamide + H2O <=> Nicotinate + Ammonia (R01268, EC 3.5.1.19). Catalysed by nicotinamidase/pyrazinamidase: OUQ99_25385.
- NAD+ => Nicotinamide D-ribonucleotide. NAD+ + H2O <=> AMP + Nicotinamide D-ribonucleotide (R00103, EC 3.6.1.22). Catalysed by NAD+ diphosphatase: nudC.
- Nicotinamide D-ribonucleotide <=> NAD+. ATP + Nicotinamide D-ribonucleotide <=> Diphosphate + NAD+ (R00137, EC 2.7.7.18). Catalysed by nicotinate-nucleotide adenylyltransferase: nadD.
- NAD+ => NADP+. ATP + NAD+ <=> ADP + NADP+ (R00104, EC 2.7.1.23). Catalysed by NAD+ kinase: OUQ99_09035.
- NAD+ => Nicotinamide. NAD+ + Histone N6-acetyl-L-lysine + H2O <=> Nicotinamide + Histone-L-lysine + O-Acetyl-ADP-ribose + H+ (R10633, EC 2.3.1.286). Catalysed by NAD-dependent protein deacetylase/lipoamidase: OUQ99_20525.
- NAD+ => Nicotinamide. NAD+ + Protein N6-acetyl-L-lysine + H2O <=> Nicotinamide + Protein lysine + O-Acetyl-ADP-ribose + H+ (R10634, EC 2.3.1.286). Catalysed by NAD-dependent protein deacetylase/lipoamidase: OUQ99_20525.
- Nicotinamide D-ribonucleotide => Nicotinate D-ribonucleotide. Nicotinamide D-ribonucleotide + H2O <=> Nicotinate D-ribonucleotide + Ammonia (R02322, EC 3.5.1.42). Catalysed by nicotinamide-nucleotide amidase: OUQ99_23915.
- Nicotinamide D-ribonucleotide => Nicotinamide-beta-riboside. Nicotinamide D-ribonucleotide + H2O <=> Nicotinamide-beta-riboside + Orthophosphate (R02323, EC 3.1.3.5). Catalysed by 5'-nucleotidase: OUQ99_10510.
- Nicotinamide-beta-riboside <=> Nicotinamide. Nicotinamide-beta-riboside + Orthophosphate <=> Nicotinamide + alpha-D-Ribose 1-phosphate (R02294, EC 2.4.2.1). Catalysed by purine-nucleoside phosphorylase: OUQ99_04420, OUQ99_08035.
